# C5-Branched dibasic acid metabolism - Geobacillus subterraneus
KEGG pathway gsr00660
Organism: Geobacillus subterraneus (Prokaryotes > Bacteria > Bacilli > Geobacillus)
Projected from a reference pathway through KEGG orthologs, so not all of it need apply to this organism.
Class: Metabolism > Carbohydrate metabolism

[Isoleucine biosynthesis, pyruvate => 2-oxobutanoate (module M00535, partly present)]
1. Pyruvate => (R)-2-Methylmalate. Reaction R07399. No gene is listed for this step.
2. (R)-2-Methylmalate <=> 2-Methylmaleate. (R)-2-Methylmalate <=> 2-Methylmaleate + H2O (R03896, EC 4.2.1.35). Catalysed by 3-isopropylmalate/(R)-2-methylmalate dehydratase large subunit: GS3922_02915; 3-isopropylmalate/(R)-2-methylmalate dehydratase small subunit: GS3922_02920.
3. 2-Methylmaleate <=> D-erythro-3-Methylmalate. 2-Methylmaleate + H2O <=> D-erythro-3-Methylmalate (R03898, EC 4.2.1.35). Catalysed by 3-isopropylmalate/(R)-2-methylmalate dehydratase large subunit: GS3922_02915; 3-isopropylmalate/(R)-2-methylmalate dehydratase small subunit: GS3922_02920.
4. D-erythro-3-Methylmalate <=> 2-Oxobutanoate. 2-Oxobutanoate + CO2 + NADH + H+ <=> D-erythro-3-Methylmalate + NAD+ (R00994, EC 1.1.1.85). Catalysed by 3-isopropylmalate dehydrogenase: GS3922_02910.

[Further reactions]
  Pyruvate => (S)-2-Acetolactate. (S)-2-Acetolactate + CO2 <=> 2 Pyruvate (R00226, EC 2.2.1.6). Catalysed by acetolactate synthase I/II/III large subunit: GS3922_02890, GS3922_13765; acetolactate synthase I/III small subunit: GS3922_02895.
  Itaconate <=> Itaconyl-CoA. ATP + Itaconate + CoA <=> ADP + Orthophosphate + Itaconyl-CoA (R02404, EC 6.2.1.5). Catalysed by succinyl-CoA synthetase alpha subunit: GS3922_10475; succinyl-CoA synthetase beta subunit: sucC (GS3922_10480).
